Organism: Halogeometricum borinquense DSM 11551, genome GCF_000172995.2 (Euryarchaeota); 1 of 12 orthologous groups of one pathway present.

- TadC, Flp/Tad pilus assembly platform protein TadC (COG2064): HBOR_RS10040 (WP_006056898.1, 682 aa)
Not found in this genome: CpaA (COG4960), CpaB (COG3745), CpaC (COG4964), CpaE (COG4963), CpaF (COG4962), Flp (COG3847), RcpB (COG6008), TadB (COG4965), TadD (COG5010), TadE (COG4961), TadF (COG6007)

Pathway or system: Flp/Tad pili.
